Organism: Gossypium raimondii

Inferred computationally, by protein orthology, from the curated rice pathway; names of forms and residue numbers follow that pathway's proteins.

Steps, following the curated links (steps without a link are placed after those that make their inputs):

(1) 4,4-dimethyl-5alpha-cholesta-8,24-dien-3-beta-ol+NAD(P)H+O2->4alpha-hydroxymethyl-4beta-methyl-5alpha-cholesta-8,24-dien-3beta-ol+NAD(P)++H2O
Equation: 4,4-dimethyl-5alpha-cholesta-8,24-dien-3-beta-ol + NAD(P)H + O2 => 4alpha-hydroxymethyl-4beta-methyl-5alpha-cholesta-8,24-dien-3beta-ol + NAD(P)+ + H2O
Location: cytosol
Where:
  NAD(P)H = any of NADH, NADPH
  NAD(P)+ = any of NAD+, NADP+
Next: step 2

(2) 4alpha-hydroxymethyl-4beta-methyl-5alpha-cholesta-8,24-dien-3beta-ol+NAD(P)H+O2->4alpha-formyl-4beta-methyl-5alpha-cholesta-8,24-dien-3beta-ol+NAD(P)++H2O
Equation: 4alpha-hydroxymethyl-4beta-methyl-5alpha-cholesta-8,24-dien-3beta-ol + O2 + NAD(P)H => 4alpha-formyl-4beta-methyl-5alpha-cholesta-8,24-dien-3beta-ol + NAD(P)+ + 2 H2O
Location: cytosol
Next: step 3

(3) 4alpha-formyl-4beta-methyl-5alpha-cholesta-8,24-dien-3beta-ol+NAD(P)H+O2->4alpha-carboxy-4beta-methyl-5alpha-cholesta-8,24-dien-3beta-ol+NAD(P)++H2O
Equation: 4alpha-formyl-4beta-methyl-5alpha-cholesta-8,24-dien-3beta-ol + NAD(P)H + O2 => 4alpha-carboxy-4beta-methyl-5alpha-cholesta-8,24-dien-3beta-ol + NAD(P)+ + H2O
Location: cytosol
Enzyme or catalyst: Homologues of fatty acid hydroxylase (LOC_OS11G48020.1), C-4 methylsterol oxidase activity (EC 1.14.18.9)
Where:
  Homologues of fatty acid hydroxylase (LOC_OS11G48020.1) = any of LOC105788785, LOC105782837

(4) 4-alpha-methyl zymosterol+NAD(P)H+O2->4alpha-hydroxymethyl-5alpha-cholesta-8,24-dien-3beta-ol+NAD(P)++H2O
Equation: 4-alpha-methyl zymosterol + NAD(P)H + O2 => 4alpha-hydroxymethyl-5alpha-cholesta-8,24-dien-3beta-ol + NAD(P)+ + H2O
Location: cytosol
Next: step 5

(5) 4alpha-hydroxymethyl-5alpha-cholesta-8,24-dien-3beta-ol+NAD(P)H+O2->4alpha-formyl-5alpha-cholesta-8,24-dien-3beta-ol+NAD(P)++H2O
Equation: 4alpha-hydroxymethyl-5alpha-cholesta-8,24-dien-3beta-ol + NAD(P)H + O2 => 4alpha-formyl-5alpha-cholesta-8,24-dien-3beta-ol + NAD(P)+ + 2 H2O
Location: cytosol
Next: step 6

(6) 4alpha-formyl-5alpha-cholesta-8,24-dien-3beta-ol+NAD(P)H+O2->4alpha-carboxy-5alpha-cholesta-8,24-dien-3beta-ol+NAD(P)++H2O
Equation: 4alpha-formyl-5alpha-cholesta-8,24-dien-3beta-ol + NAD(P)H + O2 => 4alpha-carboxy-5alpha-cholesta-8,24-dien-3beta-ol + NAD(P)+ + H2O
Location: cytosol

(7) Farnesyl-diphosphate farnesyltransferase
Equation: FAPP => PPi + PSQPP
Location: cytosol
Enzyme or catalyst: Homologues of squalene synthetase (LOC_OS07G10130.1), obsolete farnesyl-diphosphate farnesyltransferase activity (EC 2.5.1.21)
Where:
  FAPP = 2-trans,6-trans-farnesyl diphosphate(3-)
  PSQPP = presqualene diphosphate
  Homologues of squalene synthetase (LOC_OS07G10130.1) = any of LOC105772833, LOC105795347
Next: step 8

(8) presqualene diphosphate+NAD(P)H->squalene+NAD(P)++diphosphate
Equation: PSQPP + NAD(P)H => SQNE + NAD(P)+ + PPi
Location: cytosol
Enzyme or catalyst: Homologues of squalene synthetase (LOC_OS07G10130.1), obsolete farnesyl-diphosphate farnesyltransferase activity (EC 2.5.1.21)
Where:
  SQNE = squalene

(9) zymosterol->5alpha-cholesta-7,24-dien-3beta-ol
Equation: ZSOL => 5alpha-cholesta-7,24-dien-3beta-ol
Location: cytosol
Enzyme or catalyst: LOC105798026, cholestenol delta-isomerase activity (EC 5.3.3.5)
Where:
  ZSOL = zymosterol

Genes (5): LOC105772833, LOC105782837, LOC105788785, LOC105795347, LOC105798026

Name of the pathway: Cholesterol biosynthesis III (via desmosterol)
Plant Reactome R-GRA-1119439; GO: obsolete cholesterol biosynthetic process via desmosterol (GO:0033489)

Part of: Fatty acid and lipid metabolism